# Protein biosynthesis > mRNA quality control > NGD No-Go Decay > DOM34-HBS1 aberrant mRNA detection complex

Organism: Punica granatum
Source: MapMan bin assignment (PLAZA 5.0)

Protein biosynthesis > mRNA quality control > NGD No-Go Decay > DOM34-HBS1 aberrant mRNA detection complex > component DOM34/LML1 (1):
PGR119G1776

Protein biosynthesis > mRNA quality control > NGD No-Go Decay > DOM34-HBS1 aberrant mRNA detection complex > GTPase component HBS1/SPL33/SKI7 (1):
PGR044G0314

Identifier: 17.3.3.1
Parent bin: Protein biosynthesis > mRNA quality control > NGD No-Go Decay
Child terms with annotated genes: Protein biosynthesis > mRNA quality control > NGD No-Go Decay > DOM34-HBS1 aberrant mRNA detection complex > component DOM34/LML1 (1); Protein biosynthesis > mRNA quality control > NGD No-Go Decay > DOM34-HBS1 aberrant mRNA detection complex > GTPase component HBS1/SPL33/SKI7 (1)
